Chondroitin sulfate biosynthesis in Acrocephalus arundinaceus

Class: Glycan metabolism. Proteins placed by automatic annotation (unreviewed entries).

Member: protein xylosyltransferase (EC 2.4.2.26). Genes: Xylt2 (ACRARU_R12984, A0A7K7P155), Xylt1 (ACRARU_R00384, A0A7K7P234)
  L-seryl-[protein] + UDP-alpha-D-xylose = 3-O-(beta-D-xylosyl)-L-seryl-[protein] + UDP + H(+) [RHEA:50192]
